Molybdopterin biosynthesis in Ulvibacterium marinum

Class: Cofactor biosynthesis. Proteins placed by automatic annotation (unreviewed entries).

Member: molybdopterin molybdotransferase (EC 2.10.1.1). Genes: D7Z94_23800 (A0A3B0BXJ0)
  adenylyl-molybdopterin + molybdate = Mo-molybdopterin + AMP + H(+) [RHEA:35047]
Member: GTP 3',8-cyclase (EC 4.1.99.22). Genes: moaA (D7Z94_23775, A0A3B0BU14)
  GTP + AH2 + S-adenosyl-L-methionine = (8S)-3',8-cyclo-7,8-dihydroguanosine 5'-triphosphate + 5'-deoxyadenosine + L-methionine + A + H(+) [RHEA:49576]
Member: cyclic pyranopterin monophosphate synthase (EC 4.6.1.17). Genes: moaC (D7Z94_23780, A0A3B0BZS6)
  (8S)-3',8-cyclo-7,8-dihydroguanosine 5'-triphosphate = cyclic pyranopterin phosphate + diphosphate [RHEA:49580]
Other members. Genes: D7Z94_23765 (A0A3B0BU15)
